Organism: Thraustotheca clavata. Proteins placed by automatic annotation (unreviewed entries).

Sub-pathway: XMP from IMP
Step 1 of 1: IMP dehydrogenase (EC 1.1.1.205). Genes: THRCLA_02247 (A0A1W0A5T6)
  IMP + NAD(+) + H2O = XMP + NADH + H(+) [RHEA:11708]

Pathway: XMP biosynthesis via de novo pathway (purine metabolism) in Thraustotheca clavata.
